# Cysteine and methionine metabolism - Rickettsia massiliae MTU5
KEGG pathway rms00270
Organism: Rickettsia massiliae MTU5 (Prokaryotes > Bacteria > Alphaproteobacteria > Rickettsia)
Projected from a reference pathway through KEGG orthologs, so not all of it need apply to this organism.
Class: Metabolism > Amino acid metabolism

Reactions:
* 5'-Methylthioadenosine => S-Methyl-5-thio-D-ribose 1-phosphate. 5'-Methylthioadenosine + Orthophosphate <=> Adenine + S-Methyl-5-thio-D-ribose 1-phosphate (R01402, EC 2.4.2.28). Catalysed by purine-nucleoside/S-methyl-5'-thioadenosine phosphorylase / adenosine deaminase: RMA_0677.
* L-Aspartate => 4-Phospho-L-aspartate. ATP + L-Aspartate <=> ADP + 4-Phospho-L-aspartate (R00480, EC 2.7.2.4). Catalysed by aspartate kinase: lysC (RMA_1188).
* 4-Phospho-L-aspartate => L-Aspartate 4-semialdehyde. L-Aspartate 4-semialdehyde + Orthophosphate + NADP+ <=> 4-Phospho-L-aspartate + NADPH + H+ (R02291, EC 1.2.1.11). Catalysed by aspartate-semialdehyde dehydrogenase: asd (RMA_0439).
* 2-Oxobutanoate <=> (S)-2-Aminobutanoate. (S)-2-Aminobutanoate + 2-Oxoglutarate <=> 2-Oxobutanoate + L-Glutamate (R10991, EC 2.6.1.42). Catalysed by branched-chain amino acid aminotransferase: ilvE (RMA_0609).
* 3-Sulfino-L-alanine => 3-Sulfinylpyruvate. 3-Sulfino-L-alanine + 2-Oxoglutarate <=> 3-Sulfinylpyruvate + L-Glutamate (R02619, EC 2.6.1.1). Catalysed by aspartate aminotransferase: aatA (RMA_0127).
* L-Cysteine <=> Mercaptopyruvate. L-Cysteine + 2-Oxoglutarate <=> Mercaptopyruvate + Glutamate (R00896, EC 2.6.1.1). Catalysed by aspartate aminotransferase: aatA.
* L-Cysteate <=> 3-Sulfopyruvate. L-Cysteate + 2-Oxoglutarate <=> 3-Sulfopyruvate + L-Glutamate (R02433, EC 2.6.1.1). Catalysed by aspartate aminotransferase: aatA.
* (2R)-3-Sulfolactate <=> 3-Sulfopyruvate. (2R)-3-Sulfolactate + NAD+ <=> 3-Sulfopyruvate + NADH + H+ (R07136, EC 1.1.1.37). Catalysed by malate dehydrogenase: mdh (RMA_0536).
